Oxidative phosphorylation in Helicobacter apodemus

Class: Energy metabolism. Proteins placed by automatic annotation (unreviewed entries).

Member: cytochrome-c oxidase (EC 7.1.1.9). Genes: ccoN (LS72_005515, A0A4U8UDF0)
  4 Fe(II)-[cytochrome c] + O2 + 8 H(+)(in) = 4 Fe(III)-[cytochrome c] + 2 H2O + 4 H(+)(out) [RHEA:11436]
Other members. Genes: LS72_005530 (A0A4V6I6K7)
